(S)-3-hydroxy-3-methylglutaryl-CoA degradation in Quercus lobata

Class: Metabolic intermediate metabolism. Proteins placed by automatic annotation (unreviewed entries).

Sub-pathway: acetoacetate from (S)-3-hydroxy-3-methylglutaryl-CoA
Step 1 of 1: hydroxymethylglutaryl-CoA lyase (EC 4.1.3.4). Genes: LOC115981211 (A0A7N2KML7), QL07p011729 (A0A7N2M1W5), QL07p011720 (A0A7N2R7F6)
  (3S)-3-hydroxy-3-methylglutaryl-CoA = acetoacetate + acetyl-CoA [RHEA:24404]
